A KEGG organism pathway
Organism: Acaryochloris marina (Prokaryotes > Bacteria > Cyanobacteriota > Acaryochloris)
The steps and any description are KEGG's general ones. This genome's genes are matched to them by orthology.

[Reaction sequence 1]
Step 1: Pyruvate => (S)-2-Acetolactate. (S)-2-Acetolactate + CO2 <=> 2 Pyruvate (R00226, EC 2.2.1.6). Catalysed by acetolactate synthase I/II/III large subunit: ilvB (AM1_1865), ilvB (AM1_3085); acetolactate synthase I/III small subunit: ilvN (AM1_2118).
Step 2: (S)-2-Acetolactate <=> 3-Hydroxy-3-methyl-2-oxobutanoic acid (R05071, EC 1.1.1.86). Catalysed by ketol-acid reductoisomerase: ilvC (AM1_5555).
Step 3: 3-Hydroxy-3-methyl-2-oxobutanoic acid <=> (R)-2,3-Dihydroxy-3-methylbutanoate. (R)-2,3-Dihydroxy-3-methylbutanoate + NADP+ <=> 3-Hydroxy-3-methyl-2-oxobutanoic acid + NADPH + H+ (R04440, EC 1.1.1.86). Catalysed by ketol-acid reductoisomerase: ilvC.
  Alternative to steps 2-3: (S)-2-Acetolactate => (R)-2,3-Dihydroxy-3-methylbutanoate. (R)-2,3-Dihydroxy-3-methylbutanoate + NADP+ <=> (S)-2-Acetolactate + NADPH + H+ (R04439, EC 1.1.1.86). Catalysed by ketol-acid reductoisomerase: ilvC.
Step 4: (R)-2,3-Dihydroxy-3-methylbutanoate => 3-Methyl-2-oxobutanoic acid. (R)-2,3-Dihydroxy-3-methylbutanoate <=> 3-Methyl-2-oxobutanoic acid + H2O (R04441, EC 4.2.1.9). Catalysed by dihydroxy-acid dehydratase: ilvD (AM1_3143).
Step 5: 3-Methyl-2-oxobutanoic acid => L-Valine. L-Valine + 2-Oxoglutarate <=> 3-Methyl-2-oxobutanoic acid + L-Glutamate (R01214, EC 2.6.1.42). Catalysed by branched-chain amino acid aminotransferase: AM1_3810, ilvE (AM1_3646), ilvE (AM1_5330).
Step 6: New starting compound: 2-Oxobutanoate => (S)-2-Aceto-2-hydroxybutanoate. Pyruvate + 2-Oxobutanoate <=> (S)-2-Aceto-2-hydroxybutanoate + CO2 (R08648, EC 2.2.1.6). Catalysed by acetolactate synthase I/II/III large subunit: ilvB; acetolactate synthase I/III small subunit: ilvN.
Step 7: (S)-2-Aceto-2-hydroxybutanoate <=> (R)-3-Hydroxy-3-methyl-2-oxopentanoate (R05069, EC 1.1.1.86). Catalysed by ketol-acid reductoisomerase: ilvC.
Step 8: (R)-3-Hydroxy-3-methyl-2-oxopentanoate <=> (R)-2,3-Dihydroxy-3-methylpentanoate. (R)-2,3-Dihydroxy-3-methylpentanoate + NADP+ <=> (R)-3-Hydroxy-3-methyl-2-oxopentanoate + NADPH + H+ (R05068, EC 1.1.1.86). Catalysed by ketol-acid reductoisomerase: ilvC.
Step 9: (R)-2,3-Dihydroxy-3-methylpentanoate => (S)-3-Methyl-2-oxopentanoic acid. (R)-2,3-Dihydroxy-3-methylpentanoate <=> (S)-3-Methyl-2-oxopentanoic acid + H2O (R05070, EC 4.2.1.9). Catalysed by dihydroxy-acid dehydratase: ilvD.
Step 10: (S)-3-Methyl-2-oxopentanoic acid => L-Isoleucine. L-Isoleucine + 2-Oxoglutarate <=> (S)-3-Methyl-2-oxopentanoic acid + L-Glutamate (R02199, EC 2.6.1.42). Catalysed by branched-chain amino acid aminotransferase: AM1_3810, ilvE.

[Reaction sequence 2]
Step 1: 3-Methyl-2-oxobutanoic acid + Acetyl-CoA => alpha-Isopropylmalate. alpha-Isopropylmalate + CoA <=> Acetyl-CoA + 3-Methyl-2-oxobutanoic acid + H2O (R01213, EC 2.3.3.13). Catalysed by 2-isopropylmalate synthase: leuA (AM1_0705), AM1_3642.
Step 2: alpha-Isopropylmalate <=> (2R,3S)-3-Isopropylmalate. alpha-Isopropylmalate <=> 2-Isopropylmaleate + H2O (R03968, EC 4.2.1.33). Catalysed by 3-isopropylmalate/(R)-2-methylmalate dehydratase large subunit: leuC (AM1_4505); 3-isopropylmalate/(R)-2-methylmalate dehydratase small subunit: leuD (AM1_0904). Then: (2R,3S)-3-Isopropylmalate <=> 2-Isopropylmaleate + H2O (R04001, EC 4.2.1.33). Catalysed by 3-isopropylmalate/(R)-2-methylmalate dehydratase large subunit: leuC; 3-isopropylmalate/(R)-2-methylmalate dehydratase small subunit: leuD.
Step 3: (2R,3S)-3-Isopropylmalate => 4-Methyl-2-oxopentanoate. (2R,3S)-3-Isopropylmalate + NAD+ <=> (2S)-2-Isopropyl-3-oxosuccinate + NADH + H+ (R04426, EC 1.1.1.85). Catalysed by 3-isopropylmalate dehydrogenase: leuB (AM1_0898). Then: 4-Methyl-2-oxopentanoate + CO2 <=> (2S)-2-Isopropyl-3-oxosuccinate (R01652). Non-enzymatic.

[Reaction sequence 3 (genes listed for only part of it)]
Step 1: Pyruvate => (R)-2-Methylmalate. Reaction R07399. No gene is listed for this step.
Step 2: (R)-2-Methylmalate => 2-Methylmaleate. (R)-2-Methylmalate <=> 2-Methylmaleate + H2O (R03896, EC 4.2.1.35). Catalysed by 3-isopropylmalate/(R)-2-methylmalate dehydratase large subunit: leuC; 3-isopropylmalate/(R)-2-methylmalate dehydratase small subunit: leuD.
Step 3: 2-Methylmaleate => D-erythro-3-Methylmalate. 2-Methylmaleate + H2O <=> D-erythro-3-Methylmalate (R03898, EC 4.2.1.35). Catalysed by 3-isopropylmalate/(R)-2-methylmalate dehydratase large subunit: leuC; 3-isopropylmalate/(R)-2-methylmalate dehydratase small subunit: leuD.
Step 4: D-erythro-3-Methylmalate => 2-Oxobutanoate. 2-Oxobutanoate + CO2 + NADH + H+ <=> D-erythro-3-Methylmalate + NAD+ (R00994, EC 1.1.1.85). Catalysed by 3-isopropylmalate dehydrogenase: leuB.

[Further reactions]
  L-Threonine => 2-Oxobutanoate. L-Threonine <=> 2-Oxobutanoate + Ammonia (R00996, EC 4.3.1.19). Catalysed by threonine dehydratase: ilvA (AM1_4462).
  3-Methyl-2-oxobutanoic acid <=> L-Valine. L-Valine + Pyruvate <=> 3-Methyl-2-oxobutanoic acid + L-Alanine (R01215, EC 2.6.1.66). Catalysed by valine--pyruvate aminotransferase: avtA (AM1_2028).
  L-Leucine <=> 4-Methyl-2-oxopentanoate. L-Leucine + 2-Oxoglutarate <=> 4-Methyl-2-oxopentanoate + L-Glutamate (R01090, EC 2.6.1.42). Catalysed by branched-chain amino acid aminotransferase: AM1_3810, ilvE.

This pathway is Valine, leucine and isoleucine biosynthesis - Acaryochloris marina.
KEGG pathway amr00290
Class: Metabolism > Amino acid metabolism

[Modules complete in this genome]
  Valine/isoleucine biosynthesis, pyruvate => valine / 2-oxobutanoate => isoleucine (M00019)
  Isoleucine biosynthesis, threonine => 2-oxobutanoate => isoleucine (M00570)
  Leucine biosynthesis, 2-oxoisovalerate => 2-oxoisocaproate (M00432)
